Vitamin B6 metabolism - Sphingomonas hengshuiensis
KEGG pathway sphi00750
Organism: Sphingomonas hengshuiensis (Prokaryotes > Bacteria > Alphaproteobacteria > Sphingomonas)
Derived from the reference map by orthology, which does not show that the pathway is active here.
Class: Metabolism > Metabolism of cofactors and vitamins

Pyridoxal phosphate biosynthesis, erythrose-4P => pyridoxal-P (module M00124, partly present)
(1) D-Erythrose 4-phosphate <=> 4-Phospho-D-erythronate. Reaction R01825. No gene is listed for this step.
(2) 4-Phospho-D-erythronate <=> 2-Oxo-3-hydroxy-4-phosphobutanoate. Reaction R04210. No gene is listed for this step.
(3) 2-Oxo-3-hydroxy-4-phosphobutanoate <=> O-Phospho-4-hydroxy-L-threonine. O-Phospho-4-hydroxy-L-threonine + 2-Oxoglutarate <=> 2-Oxo-3-hydroxy-4-phosphobutanoate + L-Glutamate (R05085, EC 2.6.1.52). Catalysed by phosphoserine aminotransferase: TS85_01795.
(4) O-Phospho-4-hydroxy-L-threonine => 2-Amino-3-oxo-4-phosphonooxybutyrate. O-Phospho-4-hydroxy-L-threonine + NAD+ <=> 2-Amino-3-oxo-4-phosphonooxybutyrate + NADH + H+ (R05681, EC 1.1.1.262). Catalysed by 4-hydroxythreonine-4-phosphate dehydrogenase: pdxA (TS85_09125).
(5) 2-Amino-3-oxo-4-phosphonooxybutyrate => 3-Amino-2-oxopropyl phosphate. 2-Amino-3-oxo-4-phosphonooxybutyrate <=> 3-Amino-2-oxopropyl phosphate + CO2 (R07406, EC 1.1.1.262). Catalysed by 4-hydroxythreonine-4-phosphate dehydrogenase: pdxA.
(6) 3-Amino-2-oxopropyl phosphate => Pyridoxine phosphate. 3-Amino-2-oxopropyl phosphate + 1-Deoxy-D-xylulose 5-phosphate <=> Pyridoxine phosphate + Orthophosphate + 2 H2O (R05838, EC 2.6.99.2). Catalysed by pyridoxine 5-phosphate synthase: TS85_16825.
(7) Pyridoxine phosphate => Pyridoxal phosphate. Pyridoxine phosphate + Oxygen <=> Hydrogen peroxide + Pyridoxal phosphate (R00278, EC 1.4.3.5). Catalysed by pyridoxamine 5'-phosphate oxidase: TS85_18240.

Further reactions
- O-Phospho-4-hydroxy-L-threonine => 4-Hydroxy-L-threonine. O-Phospho-4-hydroxy-L-threonine + H2O <=> 4-Hydroxy-L-threonine + Orthophosphate (R05086, EC 4.2.3.1). Catalysed by threonine synthase: TS85_16880.
- Pyridoxine <=> Pyridoxal. Pyridoxine + Oxygen <=> Pyridoxal + Hydrogen peroxide (R01711, EC 1.4.3.5). Catalysed by pyridoxamine 5'-phosphate oxidase: TS85_18240.
- Pyridoxamine phosphate => Pyridoxal phosphate. Pyridoxamine phosphate + H2O + Oxygen <=> Pyridoxal phosphate + Ammonia + Hydrogen peroxide (R00277, EC 1.4.3.5). Catalysed by pyridoxamine 5'-phosphate oxidase: TS85_18240.
- Pyridoxamine <=> Pyridoxal. Pyridoxamine + H2O + Oxygen <=> Pyridoxal + Ammonia + Hydrogen peroxide (R01710, EC 1.4.3.5). Catalysed by pyridoxamine 5'-phosphate oxidase: TS85_18240.
